Multi-process regulation > RAM (Regulation of Ace2 and Morphogenesis) signalling > protein kinase component (SIK1)
Oryza sativa ssp. indica, MapMan bin assignment (PLAZA 5.0)

Identifier: 27.12.3
Parent bin: Multi-process regulation > RAM (Regulation of Ace2 and Morphogenesis) signalling

Genes assigned to this bin (1):
- OsR498G0307065100.01
